FAD biosynthesis in Planktotalea frisia

Class: Cofactor biosynthesis. Proteins placed by automatic annotation (unreviewed entries).

Sub-pathway: FAD from FMN
Step 1 of 1: FAD synthase (EC 2.7.7.2); riboflavin kinase (EC 2.7.1.26). Genes: ribF (PFRI_41140, A0A1L9NQV5)
  FMN + ATP + H(+) = FAD + diphosphate [RHEA:17237]
  riboflavin + ATP = FMN + ADP + H(+) [RHEA:14357]
